A KEGG organism pathway
Organism: Microlunatus sp. Gsoil 973 (Prokaryotes > Bacteria > Actinomycetota > Microlunatus)
The steps and any description are KEGG's general ones. This genome's genes are matched to them by orthology.

Reaction sequence 1
1. L-Glutamate => N-Acetyl-L-glutamate. Acetyl-CoA + L-Glutamate <=> CoA + N-Acetyl-L-glutamate (R00259, EC 2.3.1.1). Catalysed by glutamate N-acetyltransferase / amino-acid N-acetyltransferase: argJ (GJV80_10560); N-acetylglutamate synthase: GJV80_12250.
2. N-Acetyl-L-glutamate => N-Acetyl-L-glutamate 5-phosphate. ATP + N-Acetyl-L-glutamate <=> ADP + N-Acetyl-L-glutamate 5-phosphate (R02649, EC 2.7.2.8). Catalysed by acetylglutamate kinase: argB (GJV80_10555).
3. N-Acetyl-L-glutamate 5-phosphate => N-Acetyl-L-glutamate 5-semialdehyde. N-Acetyl-L-glutamate 5-semialdehyde + Orthophosphate + NADP+ <=> N-Acetyl-L-glutamate 5-phosphate + NADPH + H+ (R03443, EC 1.2.1.38). Catalysed by N-acetyl-gamma-glutamyl-phosphate reductase: GJV80_10565.
4. N-Acetyl-L-glutamate 5-semialdehyde => N-Acetylornithine. N-Acetylornithine + 2-Oxoglutarate <=> N-Acetyl-L-glutamate 5-semialdehyde + L-Glutamate (R02283, EC 2.6.1.11). Catalysed by acetylornithine/N-succinyldiaminopimelate aminotransferase: GJV80_10550.
5. N-Acetylornithine <=> L-Ornithine. N-Acetylornithine + L-Glutamate <=> L-Ornithine + N-Acetyl-L-glutamate (R02282, EC 2.3.1.35). Catalysed by glutamate N-acetyltransferase / amino-acid N-acetyltransferase: argJ.

Reaction sequence 2
1. Carbamoyl phosphate + L-Ornithine => L-Citrulline. Carbamoyl phosphate + L-Ornithine <=> Orthophosphate + L-Citrulline (R01398, EC 2.1.3.3). Catalysed by ornithine carbamoyltransferase: argF (GJV80_10545).
2. L-Citrulline + L-Aspartate => N-(L-Arginino)succinate. ATP + L-Citrulline + L-Aspartate <=> AMP + Diphosphate + N-(L-Arginino)succinate (R01954, EC 6.3.4.5). Catalysed by argininosuccinate synthase: argG (GJV80_07685).
3. N-(L-Arginino)succinate => L-Arginine + Fumarate. N-(L-Arginino)succinate <=> Fumarate + L-Arginine (R01086, EC 4.3.2.1). Catalysed by argininosuccinate lyase: argH (GJV80_10535).

Reaction sequence 3 (genes listed for only part of it)
1. Ammonia => L-Glutamine. ATP + L-Glutamate + Ammonia <=> ADP + Orthophosphate + L-Glutamine (R00253, EC 6.3.1.2). Catalysed by glutamine synthetase: GJV80_04485, glnA (GJV80_11865), GJV80_11945, GJV80_23000.
2. L-Glutamine => Carbamoyl phosphate. 2 ATP + L-Glutamine + HCO3- + H2O <=> 2 ADP + Orthophosphate + L-Glutamate + Carbamoyl phosphate (R00575, EC 6.3.5.5). Catalysed by carbamoyl-phosphate synthase large subunit: carB (GJV80_07805); carbamoyl-phosphate synthase small subunit: carA (GJV80_07810).
3. Carbamoyl phosphate => L-Citrulline. Reaction R01398 (argF), as in step 1 of reaction sequence 2.
4. L-Citrulline => N-(L-Arginino)succinate. Reaction R01954 (argG), as in step 2 of reaction sequence 2.
5. N-(L-Arginino)succinate => L-Arginine. Reaction R01086 (argH), as in step 3 of reaction sequence 2.
6. L-Arginine => CO2 + Ammonia. Reaction R13308. No gene is listed for this step.

Further reactions
  L-Glutamate <=> Ammonia. L-Glutamate + NAD+ + H2O <=> 2-Oxoglutarate + Ammonia + NADH + H+ (R00243, EC 1.4.1.2). Catalysed by glutamate dehydrogenase: GJV80_04460.
  Ammonia <=> Carbamoyl phosphate. ATP + Ammonia + HCO3- <=> ADP + Carbamoyl phosphate + H2O (R00150, EC 2.7.2.2). Catalysed by carbamate kinase: arcC (GJV80_12010).
  L-Glutamate <=> Ammonia. L-Glutamate + NADP+ + H2O <=> 2-Oxoglutarate + Ammonia + NADPH + H+ (R00248, EC 1.4.1.4). Catalysed by glutamate dehydrogenase (NADP+): GJV80_03650.
  L-Arginine <=> L-Citrulline. L-Arginine + H2O <=> L-Citrulline + Ammonia (R00552, EC 3.5.3.6). Catalysed by arginine deiminase: GJV80_16375.
  L-Glutamine => Ammonia. L-Glutamine + H2O <=> L-Glutamate + Ammonia (R00256, EC 3.5.1.2, 6.3.5.5). Catalysed by carbamoyl-phosphate synthase large subunit: carB; carbamoyl-phosphate synthase small subunit: carA; phosphoribosylformylglycinamidine synthase subunit PurQ / glutaminase: purQ (GJV80_20305).

This pathway is Arginine biosynthesis - Microlunatus sp. Gsoil 973.
KEGG pathway micg00220
Class: Metabolism > Amino acid metabolism

Modules complete in this genome
  Ornithine biosynthesis, glutamate => ornithine (M00028)
  Arginine biosynthesis, ornithine => arginine (M00844)
